# Acarbose and validamycin biosynthesis - Methanobrevibacter smithii
KEGG pathway msi00525
Organism: Methanobrevibacter smithii (Prokaryotes > Archaea > Methanobacteriota > Methanobrevibacter)
Derived from the reference map by orthology, which does not show that the pathway is active here.
Class: Metabolism > Biosynthesis of other secondary metabolites

## Reactions
  D-Glucose 1-phosphate => dTDP-glucose. dTTP + D-Glucose 1-phosphate <=> Diphosphate + dTDP-glucose (R02328, EC 2.7.7.24). Catalysed by glucose-1-phosphate thymidylyltransferase: Msm_1307; UDP-N-acetylglucosamine diphosphorylase / glucose-1-phosphate thymidylyltransferase / UDP-N-acetylgalactosamine diphosphorylase / glucosamine-1-phosphate N-acetyltransferase / galactosamine-1-phosphate N-acetyltransferase: Msm_0655.
  dTDP-glucose => dTDP-4-oxo-6-deoxy-D-glucose. dTDP-glucose <=> dTDP-4-oxo-6-deoxy-D-glucose + H2O (R06513, EC 4.2.1.46). Catalysed by dTDP-glucose 4,6-dehydratase: Msm_1309.
